A KEGG organism pathway
Organism: Papilio xuthus (Asian swallowtail) (Eukaryotes > Animals > Insects > Lepidoptera)
Genes are placed on KEGG's reference pathway by orthology. The organism may not use every step.

Reaction sequence 1:
1. L-Methionine => S-Adenosyl-L-methionine. Orthophosphate + Diphosphate + S-Adenosyl-L-methionine <=> ATP + L-Methionine + H2O (R00177, EC 2.5.1.6). Catalysed by S-adenosylmethionine synthetase: Sam-S (106115776).
2. S-Adenosyl-L-methionine => S-Adenosyl-L-homocysteine. S-Adenosyl-L-methionine + DNA cytosine <=> S-Adenosyl-L-homocysteine + 5-Methylcytosine in DNA (R04858, EC 2.1.1.37). Catalysed by DNA (cytosine-5)-methyltransferase 1: Dnmt1 (106115460).
3. S-Adenosyl-L-homocysteine => L-Homocysteine. S-Adenosyl-L-homocysteine + H2O <=> Adenosine + L-Homocysteine (R00192, EC 3.13.2.1). Catalysed by adenosylhomocysteinase: Ahcy (106118223), 106124825.
4. L-Serine + L-Homocysteine => L-Cystathionine. L-Serine + L-Homocysteine <=> L-Cystathionine + H2O (R01290, EC 4.2.1.22). Catalysed by cystathionine beta-synthase: 106120207.

Reaction sequence 2 (genes listed for only part of it):
1. L-Methionine => S-Adenosyl-L-methionine. Reaction R00177 (Sam-S), as in step 1 of reaction sequence 1.
2. S-Adenosyl-L-methionine => S-Adenosylmethioninamine. S-Adenosyl-L-methionine + H+ <=> S-Adenosylmethioninamine + CO2 (R00178, EC 4.1.1.50). Catalysed by S-adenosylmethionine decarboxylase: SamDC (106117383).
3. S-Adenosylmethioninamine => 5'-Methylthioadenosine. S-Adenosylmethioninamine + Putrescine <=> 5'-Methylthioadenosine + Spermidine (R01920, EC 2.5.1.16). Catalysed by spermidine synthase: SpdS (106127813).
4. 5'-Methylthioadenosine => 5-Methylthio-D-ribose. Reaction R01401. No gene is listed for this step.
5. 5-Methylthio-D-ribose => S-Methyl-5-thio-D-ribose 1-phosphate. Reaction R04143. No gene is listed for this step.
Alternative to steps 4-5: 5'-Methylthioadenosine => S-Methyl-5-thio-D-ribose 1-phosphate. 5'-Methylthioadenosine + Orthophosphate <=> Adenine + S-Methyl-5-thio-D-ribose 1-phosphate (R01402, EC 2.4.2.28). Catalysed by 5'-methylthioadenosine phosphorylase: 106118623.
6. S-Methyl-5-thio-D-ribose 1-phosphate <=> S-Methyl-5-thio-D-ribulose 1-phosphate (R04420, EC 5.3.1.23). Catalysed by methylthioribose-1-phosphate isomerase: 106115925.
7. S-Methyl-5-thio-D-ribulose 1-phosphate => 2,3-Diketo-5-methylthiopentyl-1-phosphate. S-Methyl-5-thio-D-ribulose 1-phosphate <=> 2,3-Diketo-5-methylthiopentyl-1-phosphate + H2O (R07392, EC 4.2.1.109). Catalysed by methylthioribulose-1-phosphate dehydratase: 106122073.
8. 2,3-Diketo-5-methylthiopentyl-1-phosphate => 2-Hydroxy-3-keto-5-methylthiopentenyl-1-phosphate. Reaction R07393. No gene is listed for this step.
9. 2-Hydroxy-3-keto-5-methylthiopentenyl-1-phosphate => 1,2-Dihydroxy-5-(methylthio)pent-1-en-3-one. Reaction R07394. No gene is listed for this step.
10. 1,2-Dihydroxy-5-(methylthio)pent-1-en-3-one => 4-Methylthio-2-oxobutanoic acid. 1,2-Dihydroxy-5-(methylthio)pent-1-en-3-one + Oxygen <=> 4-Methylthio-2-oxobutanoic acid + Formate (R07364, EC 1.13.11.54). Catalysed by 1,2-dihydroxy-3-keto-5-methylthiopentene dioxygenase: 106124717, 106124718.
11. 4-Methylthio-2-oxobutanoic acid => L-Methionine. 4-Methylthio-2-oxobutanoic acid + L-Glutamate <=> L-Methionine + 2-Oxoglutarate (R07396, EC 2.6.1.5). Catalysed by tyrosine aminotransferase: Tat (106118312).

Further reactions:
L-Cystathionine => L-Homocysteine. L-Cystathionine + H2O <=> L-Homocysteine + Ammonia + Pyruvate (R01286, EC 4.4.1.13). Catalysed by kynurenine---oxoglutarate transaminase / cysteine-S-conjugate beta-lyase / glutamine---phenylpyruvate transaminase: Kyat (106117460).
L-Cystathionine <=> L-Cysteine. L-Cystathionine + H2O <=> L-Cysteine + Ammonia + 2-Oxobutanoate (R01001, EC 4.4.1.1). Catalysed by cystathionine gamma-lyase: Cth (106124593).
O-Acetyl-L-serine + Hydrogen sulfide => L-Cysteine. O-Acetyl-L-serine + Hydrogen sulfide <=> L-Cysteine + Acetate (R00897, EC 2.5.1.47). Catalysed by cysteine synthase: 106121374.
S-Adenosyl-L-methionine => S-Adenosyl-L-homocysteine. S-Adenosyl-L-methionine + Glycine <=> S-Adenosyl-L-homocysteine + Sarcosine (R00367, EC 2.1.1.20). Catalysed by glycine N-methyltransferase: 106113478.
S-Adenosylmethioninamine => 5'-Methylthioadenosine. S-Adenosylmethioninamine + Spermidine <=> 5'-Methylthioadenosine + Spermine (R02869, EC 2.5.1.22). Catalysed by spermine synthase: Sms (106125501).
1,2-Dihydroxy-5-(methylthio)pent-1-en-3-one => 3-(Methylthio)propanoate. 1,2-Dihydroxy-5-(methylthio)pent-1-en-3-one + Oxygen <=> 3-(Methylthio)propanoate + Formate + CO (R07363, EC 1.13.11.53). Catalysed by 1,2-dihydroxy-3-keto-5-methylthiopentene dioxygenase: 106124717, 106124718.
L-Homocysteine => L-Methionine. S-Methyl-L-methionine + L-Homocysteine <=> 2 L-Methionine (R11063, EC 2.1.1.10). Catalysed by homocysteine S-methyltransferase: 106114319, 106127741.
2-Oxobutanoate <=> (S)-2-Aminobutanoate. (S)-2-Aminobutanoate + 2-Oxoglutarate <=> 2-Oxobutanoate + L-Glutamate (R10991, EC 2.6.1.42). Catalysed by branched-chain amino acid aminotransferase: Bcat (106123438).
(S)-2-Aminobutanoate => gamma-L-Glutamyl-L-2-aminobutyrate. ATP + L-Glutamate + (S)-2-Aminobutanoate <=> ADP + Orthophosphate + gamma-L-Glutamyl-L-2-aminobutyrate (R10993, EC 6.3.2.2). Catalysed by glutamate---cysteine ligase catalytic subunit: Gclc (106117327); glutamate---cysteine ligase regulatory subunit: Gclm (106120763), 106126086.
gamma-L-Glutamyl-L-2-aminobutyrate => Ophthalmate. ATP + gamma-L-Glutamyl-L-2-aminobutyrate + Glycine <=> ADP + Orthophosphate + Ophthalmate (R10994, EC 6.3.2.3). Catalysed by glutathione synthase: 106128108.
2-Oxobutanoate <=> (S)-2-Aminobutanoate. L-Alanine + 2-Oxobutanoate <=> Pyruvate + (S)-2-Aminobutanoate (R10992, EC 2.6.1.44). Catalysed by alanine-glyoxylate transaminase / (R)-3-amino-2-methylpropionate-pyruvate transaminase: 106121322, 106121324.
L-Cysteine <=> Pyruvate. L-Cysteine + H2O <=> Hydrogen sulfide + Pyruvate + Ammonia (R00782, EC 4.4.1.1, 4.4.1.13). Catalysed by kynurenine---oxoglutarate transaminase / cysteine-S-conjugate beta-lyase / glutamine---phenylpyruvate transaminase: Kyat; cystathionine gamma-lyase: Cth.
L-Cysteine => 3-Sulfino-L-alanine. L-Cysteine + Oxygen <=> 3-Sulfino-L-alanine (R00893, EC 1.13.11.20). Catalysed by cysteine dioxygenase: 106124783.
3-Sulfino-L-alanine => 3-Sulfinylpyruvate. 3-Sulfino-L-alanine + 2-Oxoglutarate <=> 3-Sulfinylpyruvate + L-Glutamate (R02619, EC 2.6.1.1). Catalysed by aspartate aminotransferase, cytoplasmic: Got1 (106114687); aspartate aminotransferase, mitochondrial: Got2 (106118305).
Mercaptopyruvate => 3-Mercaptolactate. 3-Mercaptolactate + NAD+ <=> Mercaptopyruvate + NADH + H+ (R03104, EC 1.1.1.27). Catalysed by L-lactate dehydrogenase: Ldh (106113743).
L-Cysteine <=> Mercaptopyruvate. L-Cysteine + 2-Oxoglutarate <=> Mercaptopyruvate + Glutamate (R00896, EC 2.6.1.1). Catalysed by aspartate aminotransferase, cytoplasmic: Got1; aspartate aminotransferase, mitochondrial: Got2.
L-Cysteate <=> 3-Sulfopyruvate. L-Cysteate + 2-Oxoglutarate <=> 3-Sulfopyruvate + L-Glutamate (R02433, EC 2.6.1.1). Catalysed by aspartate aminotransferase, cytoplasmic: Got1; aspartate aminotransferase, mitochondrial: Got2.
L-Cystine => Thiocysteine. L-Cystine + H2O <=> Pyruvate + Ammonia + Thiocysteine (R02408, EC 4.4.1.1, 4.4.1.13). Catalysed by kynurenine---oxoglutarate transaminase / cysteine-S-conjugate beta-lyase / glutamine---phenylpyruvate transaminase: Kyat; cystathionine gamma-lyase: Cth.
O-Phospho-L-serine <=> 3-Phosphonooxypyruvate. O-Phospho-L-serine + 2-Oxoglutarate <=> 3-Phosphonooxypyruvate + L-Glutamate (R04173, EC 2.6.1.52). Catalysed by phosphoserine aminotransferase: Psat1 (106115984).
3-Phosphonooxypyruvate <=> 3-Phospho-D-glycerate. 3-Phospho-D-glycerate + NAD+ <=> 3-Phosphonooxypyruvate + NADH + H+ (R01513, EC 1.1.1.95). Catalysed by D-3-phosphoglycerate dehydrogenase / 2-oxoglutarate reductase: 106126110, 106126111, 106126112, 106126113, 106126434.
O-Phospho-L-serine => L-Cysteine. O-Phospho-L-serine + Hydrogen sulfide <=> L-Cysteine + Orthophosphate (R07274, EC 2.5.1.47). Catalysed by cysteine synthase: 106121374.
(2R)-3-Sulfolactate <=> 3-Sulfopyruvate. (2R)-3-Sulfolactate + NAD+ <=> 3-Sulfopyruvate + NADH + H+ (R07136, EC 1.1.1.37). Catalysed by malate dehydrogenase: Mdh1 (106123897); malate dehydrogenase: 106115441, Mdh2 (106117962), 106123351, 106123353, 106126810, 106127774.

Compounds on the reference map, across all species:
S-Adenosyl-L-methionine; S-Adenosyl-L-homocysteine; Pyruvate; L-Alanine; L-Aspartate; Glutathione; Sulfate; L-Serine; L-Methionine; Sulfite; L-Cysteine; 2-Oxobutanoate; L-Homocysteine; 5'-Methylthioadenosine; 3-Phospho-D-glycerate; L-Homoserine; Hydrogen sulfide; Methanethiol; L-Aspartate 4-semialdehyde; L-Cystine; L-Cysteate; 3-Sulfino-L-alanine; D-Cysteine; Mercaptopyruvate; O-Acetyl-L-serine; O-Phospho-L-serine; O-Acetyl-L-homoserine; O-Succinyl-L-homoserine; S-Adenosylmethioninamine; 4-Methylthio-2-oxobutanoic acid; 1-Aminocyclopropane-1-carboxylate; L-Homocystine; Thiocysteine; Dehydroalanine; L-Cystathionine; (S)-2-Aminobutanoate; L-Methionine S-oxide; 4-Phospho-L-aspartate; 5-Methylthio-D-ribose; N-Formylmethionine; 3-Phosphonooxypyruvate; S-Inosyl-L-homocysteine; S-Ribosyl-L-homocysteine; S-Methyl-5-thio-D-ribose 1-phosphate; S-Methyl-5-thio-D-ribulose 1-phosphate; Nicotianamine; Aminoacyl-L-methionine; S-Glutathionyl-L-cysteine; 3-Sulfinylpyruvate; 3-Sulfopyruvate; 3-Mercaptolactate; S-Sulfo-L-cysteine; Ethylene; 3-(Methylthio)propanoate; Sulfur dioxide; 1-Deoxy-D-xylulose 5-phosphate; HSO3-; (S)-3-Sulfolactate; (2R)-3-Sulfolactate; 1,2-Dihydroxy-5-(methylthio)pent-1-en-3-one; 2,3-Diketo-5-methylthiopentyl-1-phosphate; 2-Hydroxy-3-keto-5-methylthiopentenyl-1-phosphate; N-Acyl-L-homoserine lactone; 5'-S-Methyl-5'-thioinosine; gamma-L-Glutamyl-L-2-aminobutyrate; Ophthalmate; S-Methyl-1-thio-D-xylulose 5-phosphate

Name of this pathway: Cysteine and methionine metabolism - Papilio xuthus (Asian swallowtail)
KEGG pathway pxu00270
Class: Metabolism > Amino acid metabolism

Cysteine and methionine are sulfur-containing amino acids. Cysteine is synthesized from serine through different pathways in different organism groups. In bacteria and plants, cysteine is converted from serine (via acetylserine) by transfer of hydrogen sulfide. In animals, methionine-derived homocysteine is used as sulfur source and its condensation product with serine (cystathionine) is converted to cysteine. Cysteine is metabolized to pyruvate in multiple routes. Methionine is an essential amino acid, which animals cannot synthesize. In bacteria and plants, methionine is synthesized from aspartate. S-Adenosylmethionine (SAM), synthesized from methionine and ATP, is a methyl group donor in many important transfer reactions including DNA methylation for regulation of gene expression. SAM may also be used to regenerate methionine in the methionine salvage pathway.

Modules complete in this genome:
Methionine degradation (M00035)
Cysteine biosynthesis, homocysteine + serine => cysteine (M00338)

Related pathways:
Glycolysis / Gluconeogenesis; Alanine, aspartate and glutamate metabolism; Glycine, serine and threonine metabolism; Valine, leucine and isoleucine biosynthesis; Taurine and hypotaurine metabolism; Glutathione metabolism; Pyruvate metabolism; Propanoate metabolism; Pantothenate and CoA biosynthesis; Terpenoid backbone biosynthesis; Sulfur metabolism
